293424.5 (emmamglass/bacterialvaginosis_interactions): Lysine biosynthesis
Organism: uncultured Gardnerella sp.
4 reactions and 4 genes.
The model file names no subsystems; reactions are grouped by the subsystem or pathway that their identifiers have in BiGG, VMH, KEGG or MetaCyc, so a group may be only a fragment of its pathway.
Identifiers like sgo:SGO_0459 are KEGG genes, often of other species, which seem to stand in for this genome's matching genes.

- N-Succinyl-L-2,6-diaminopimelate + H2O ⇌ Succinate + LL-2,6-Diaminopimelate in the cytosol. N-Succinyl-LL-2,6-diaminoheptanedioate amidohydrolase (EC 3.5.1.18), encoded by sgo:SGO_0459.
- 2-Oxoglutarate + N-acetyl-LL-2,6-diaminopimelate ⇌ L-2-Acetamido-6-oxopimelate + L-Glutamate in the cytosol. Acetyl-L,L-diaminopimelate aminotransferase (EC 2.6.1.-), encoded by tum:CBW65_11470.
- meso-2,6-Diaminopimelate + ATP + UDP-N-acetylmuramoyl-L-alanyl-D-glutamate → UDP-N-acetylmuramoyl-L-alanyl-D-gamma-glutamyl-meso-2-6-diaminopimelate + ADP + Phosphate + H+ in the cytosol. Udp-N-Acetylmuramoyl-L-Alanyl-D-Glutamate:(L)-Meso-2,6-Diaminoheptanedioate Gamma-Ligase (Adp-Forming) (EC 6.3.2.13), encoded by mec:Q7C_874.
- Ala-Ala + UDP-N-acetylmuramoyl-L-alanyl-D-gamma-glutamyl-meso-2-6-diaminopimelate + ATP ⇌ UDP-N-acetylmuramoyl-L-alanyl-D-glutamyl-6-carboxy-L-lysyl-D-alanyl- D-alanine + ADP + Phosphate + H+ in the cytosol. UDP-N-acetylmuramoyl-L-alanyl-D-glutamyl-meso-2,6-diaminopimeloyl-D-alanyl-D-alanine synthetase (EC 6.3.2.10, 6.3.2.15), encoded by gvh:HMPREF9231_1087.